Organism: Rhizobium giardinii. Proteins placed by automatic annotation (unreviewed entries).

Sub-pathway: dTMP from thymine
Step 1 of 2: thymidine phosphorylase (EC 2.4.2.4); pyrimidine-nucleoside phosphorylase (EC 2.4.2.2). Genes: deoA (GGD55_000127, A0A7W8X6A3)
  thymidine + phosphate = 2-deoxy-alpha-D-ribose 1-phosphate + thymine [RHEA:16037]

Pathway: dTMP biosynthesis via salvage pathway (pyrimidine metabolism) in Rhizobium giardinii.
